# RNA degradation - Chromobacterium paludis
KEGG pathway chrm03018
Organism: Chromobacterium paludis (Prokaryotes > Bacteria > Betaproteobacteria > Chromobacterium)
Derived from the reference map by orthology, which does not show that the pathway is active here.
Class: Genetic Information Processing > Folding, sorting and degradation

Genes:
FYK34_01205: RNA pyrophosphohydrolase [K08311; EC 3.6.1.-]
FYK34_04250: Rne/Rng family ribonuclease [K08300; EC 3.1.26.12]
FYK34_11675: phosphopyruvate hydratase [K01689; EC 4.2.1.11]
pnp (FYK34_02615): polyribonucleotide nucleotidyltransferase [K00962; EC 2.7.7.8]
FYK34_16740: DEAD/DEAH box helicase [K11927; EC 5.6.2.7]
FYK34_00690: DEAD/DEAH box helicase [K11927; EC 5.6.2.7]
FYK34_08360: DEAD/DEAH box helicase [K11927; EC 5.6.2.7]
rnr (FYK34_12055): ribonuclease R [K12573; EC 3.1.13.1]
recQ (FYK34_16245): DNA helicase RecQ [K03654; EC 5.6.2.4]
FYK34_03045: transcription termination factor Rho [K03628]
dnaK (FYK34_03415): molecular chaperone DnaK [K04043]
groL (FYK34_00205): chaperonin GroEL [K04077; EC 5.6.1.7]
groL (FYK34_20180): chaperonin GroEL [K04077; EC 5.6.1.7]
hfq (FYK34_12125): RNA chaperone Hfq [K03666]
ppk1 (FYK34_11165): polyphosphate kinase 1 [K00937; EC 2.7.4.1]
ppk2 (FYK34_03740): polyphosphate kinase 2 [K22468; EC 2.7.4.34]
pcnB (FYK34_03320): polynucleotide adenylyltransferase PcnB [K00970; EC 2.7.7.19]
